Pentose phosphate pathway in Nostoc flagelliforme CCNUN1

Class: Carbohydrate degradation. Proteins placed by automatic annotation (unreviewed entries).

Sub-pathway: D-ribose 5-phosphate from D-ribulose 5-phosphate (non-oxidative stage)
Step 1 of 1: ribose-5-phosphate isomerase (EC 5.3.1.6). Genes: rpiA (COO91_03788, A0A2K8SQV6)
  aldehydo-D-ribose 5-phosphate = D-ribulose 5-phosphate [RHEA:14657]

Sub-pathway: D-glyceraldehyde 3-phosphate and beta-D-fructose 6-phosphate from D-ribose 5-phosphate and D-xylulose 5-phosphate (non-oxidative stage)
Step 2 of 3: transaldolase (EC 2.2.1.2). Genes: tal (COO91_00219, A0A2K8SG33), tal (COO91_04288, A0A2K8SSM2), tal (COO91_08514, A0A2K8T3T5)
  D-sedoheptulose 7-phosphate + D-glyceraldehyde 3-phosphate = D-erythrose 4-phosphate + beta-D-fructose 6-phosphate [RHEA:17053]

Sub-pathway: D-ribulose 5-phosphate from D-glucose 6-phosphate (oxidative stage)
Step 1 of 3: glucose-6-phosphate dehydrogenase (NADP(+)) (EC 1.1.1.49); glucose-6-phosphate dehydrogenase [NAD(P)(+)] (EC 1.1.1.363). Genes: zwf (COO91_04289, A0A2K8SS55)
  D-glucose 6-phosphate + NADP(+) = 6-phospho-D-glucono-1,5-lactone + NADPH + H(+) [RHEA:15841]
Step 2 of 3: 6-phosphogluconolactonase (EC 3.1.1.31). Genes: pgl (COO91_03260, A0A2K8SPQ1)
  6-phospho-D-glucono-1,5-lactone + H2O = 6-phospho-D-gluconate + H(+) [RHEA:12556]
Step 3 of 3: phosphogluconate dehydrogenase (NADP(+)-dependent, decarboxylating) (EC 1.1.1.44). Genes: COO91_07322 (A0A2K8T0Q1)
  6-phospho-D-gluconate + NADP(+) = D-ribulose 5-phosphate + CO2 + NADPH [RHEA:10116]
